Pathway: Carbon fixation pathways in prokaryotes - Rheinheimera sp. D18
KEGG pathway rhh00720
Organism: Rheinheimera sp. D18 (Prokaryotes > Bacteria > other Gammaproteobacteria > Rheinheimera)
Genes are placed on KEGG's reference pathway by orthology. The organism may not use every step.
Class: Metabolism > Energy metabolism

[Reductive citrate cycle (Arnon-Buchanan cycle) (module M00173, partly present)]
1) Acetyl-CoA => Pyruvate. Reaction R01196 or R10866. No gene is listed for this step.
2) Pyruvate => Phosphoenolpyruvate. ATP + Pyruvate + H2O <=> AMP + Phosphoenolpyruvate + Orthophosphate (R00199, EC 2.7.9.2). Catalysed by pyruvate, water dikinase: E0Z06_07515.
3) Phosphoenolpyruvate => Oxaloacetate. Orthophosphate + Oxaloacetate <=> H2O + Phosphoenolpyruvate + CO2 (R00345, EC 4.1.1.31). Catalysed by phosphoenolpyruvate carboxylase: E0Z06_00405.
4) Oxaloacetate => (S)-Malate. (S)-Malate + NAD+ <=> Oxaloacetate + NADH + H+ (R00342, EC 1.1.1.37). Catalysed by malate dehydrogenase: E0Z06_01600.
5) (S)-Malate <=> Fumarate. (S)-Malate <=> Fumarate + H2O (R01082, EC 4.2.1.2). Catalysed by fumarate hydratase, class I: E0Z06_06430; fumarate hydratase, class II: E0Z06_01400.
6) Fumarate <=> Succinate. Quinone + Succinate <=> Hydroquinone + Fumarate (R02164, EC 1.3.5.1). Catalysed by succinate dehydrogenase flavoprotein subunit: E0Z06_08340; succinate dehydrogenase iron-sulfur subunit: E0Z06_08335; succinate dehydrogenase cytochrome b subunit: sdhC (E0Z06_08350); succinate dehydrogenase membrane anchor subunit: sdhD (E0Z06_08345).
7) Succinate => Succinyl-CoA. ATP + Succinate + CoA <=> ADP + Orthophosphate + Succinyl-CoA (R00405, EC 6.2.1.5). Catalysed by succinyl-CoA synthetase alpha subunit: sucD (E0Z06_08315); succinyl-CoA synthetase beta subunit: E0Z06_08320.
8) Succinyl-CoA => 2-Oxoglutarate. Reaction R01197. No gene is listed for this step.
9) 2-Oxoglutarate => Isocitrate. Isocitrate + NADP+ <=> 2-Oxoglutarate + CO2 + NADPH + H+ (R00267, EC 1.1.1.42). Catalysed by isocitrate dehydrogenase: E0Z06_06155.
10) Isocitrate => cis-Aconitate. Isocitrate <=> cis-Aconitate + H2O (R01900, EC 4.2.1.3). Catalysed by aconitate hydratase: acnA (E0Z06_11160); aconitate hydratase 2 / 2-methylisocitrate dehydratase: acnB (E0Z06_02770).
11) cis-Aconitate => Citrate. Citrate <=> cis-Aconitate + H2O (R01325, EC 4.2.1.3). Catalysed by aconitate hydratase: acnA; aconitate hydratase 2 / 2-methylisocitrate dehydratase: acnB.
12) Citrate => (3S)-Citryl-CoA. Reaction R01322. No gene is listed for this step.
13) (3S)-Citryl-CoA => Oxaloacetate + Acetyl-CoA. Reaction R00354. No gene is listed for this step.

[Further reactions]
Acetyl-CoA => Malonyl-CoA. ATP + Acetyl-CoA + HCO3- <=> ADP + Orthophosphate + Malonyl-CoA (R00742, EC 6.4.1.2). Catalysed by acetyl-CoA carboxylase, biotin carboxylase subunit: accC (E0Z06_12385); acetyl-CoA carboxylase carboxyl transferase subunit alpha: accA (E0Z06_11440); acetyl-CoA carboxylase carboxyl transferase subunit beta: E0Z06_04980; acetyl-CoA carboxylase biotin carboxyl carrier protein: E0Z06_12380.
Acetoacetyl-CoA => Acetyl-CoA. 2 Acetyl-CoA <=> CoA + Acetoacetyl-CoA (R00238, EC 2.3.1.9). Catalysed by acetyl-CoA C-acetyltransferase: E0Z06_06440, E0Z06_05780.
10-Formyltetrahydrofolate => 5,10-Methenyltetrahydrofolate. 5,10-Methenyltetrahydrofolate + H2O <=> 10-Formyltetrahydrofolate + H+ (R01655, EC 3.5.4.9). Catalysed by methylenetetrahydrofolate dehydrogenase (NADP+) / methenyltetrahydrofolate cyclohydrolase: folD (E0Z06_05045).
5,10-Methenyltetrahydrofolate => 5,10-Methylenetetrahydrofolate. 5,10-Methylenetetrahydrofolate + NADP+ <=> 5,10-Methenyltetrahydrofolate + NADPH (R01220, EC 1.5.1.5). Catalysed by methylenetetrahydrofolate dehydrogenase (NADP+) / methenyltetrahydrofolate cyclohydrolase: folD.
5,10-Methylenetetrahydrofolate => 5-Methyltetrahydrofolate. 5-Methyltetrahydrofolate + NAD+ <=> 5,10-Methylenetetrahydrofolate + NADH + H+ (R07168, EC 1.5.1.54). Catalysed by methylenetetrahydrofolate reductase (NADH): E0Z06_11955.
Acetate => Acetyl-CoA. ATP + Acetate + CoA <=> AMP + Diphosphate + Acetyl-CoA (R00235, EC 6.2.1.1). Catalysed by acetyl-CoA synthetase: acs (E0Z06_08230).
